# Base excision repair - Kalymmatonema gypsitolerans
KEGG pathway scys03410
Organism: Kalymmatonema gypsitolerans (Prokaryotes > Bacteria > Cyanobacteriota > Kalymmatonema)
Derived from the reference map by orthology, which does not show that the pathway is active here.
Only part of this genome's gene assignments is listed here.
Class: Genetic Information Processing > Replication and repair

Genes
* NIES4073_06050: DNA ligase [K01972; EC 6.5.1.2]
* NIES4073_68240: DNA polymerase I [K02335; EC 2.7.7.7]
